# Drug metabolism - cytochrome P450 - Galleria mellonella (greater wax moth)
KEGG pathway gmw00982
Organism: Galleria mellonella (greater wax moth) (Eukaryotes > Animals > Insects > Lepidoptera)
The steps and any description are KEGG's general ones. This genome's genes are matched to them by orthology.
Only part of this genome's gene assignments is listed here.
Class: Metabolism > Xenobiotics biodegradation and metabolism

[Reactions]
  Morphine (BAN) => Morphine-3-glucuronide. Morphine + UDP-glucuronate <=> Morphine-3-glucuronide + UDP (R08262, EC 2.4.1.17). Catalysed by glucuronosyltransferase: 113513682, 113520190, 113520193, UGT44A1 (113522413), 116413767.
  Morphine (BAN) => Morphine-6-glucuronide. Morphine + UDP-glucuronate <=> Morphine-6-glucuronide + UDP (R08263, EC 2.4.1.17). Catalysed by glucuronosyltransferase: 113513682, 113520190, 113520193, UGT44A1, 116413767.
  Codeine (USP) => Codeine-6-glucuronide. UDP-glucuronate + Codeine <=> UDP + Codeine-6-glucuronide (R08261, EC 2.4.1.17). Catalysed by glucuronosyltransferase: 113513682, 113520190, 113520193, UGT44A1, 116413767.
  Aldophosphamide => Alcophosphamide. Aldophosphamide + NADH + H+ <=> Alcophosphamide + NAD+ (R08281, EC 1.1.1.1). Catalysed by S-(hydroxymethyl)glutathione dehydrogenase / alcohol dehydrogenase: Fdh (113521199).
  2-Phenyl-1,3-propanediol monocarbamate => 3-Carbamoyl-2-phenylpropionaldehyde. 2-Phenyl-1,3-propanediol monocarbamate + NAD+ <=> 3-Carbamoyl-2-phenylpropionaldehyde + NADH + H+ (R08306, EC 1.1.1.1). Catalysed by S-(hydroxymethyl)glutathione dehydrogenase / alcohol dehydrogenase: Fdh.
  4-Hydroxy-5-phenyltetrahydro-1,3-oxazin-2-one => 5-Phenyl-1,3-oxazinane-2,4-dione. 4-Hydroxy-5-phenyltetrahydro-1,3-oxazin-2-one + NAD+ <=> 5-Phenyl-1,3-oxazinane-2,4-dione + NADH + H+ (R08310, EC 1.1.1.1). Catalysed by S-(hydroxymethyl)glutathione dehydrogenase / alcohol dehydrogenase: Fdh.
  Didemethylcitalopram => Citalopram aldehyde. Didemethylcitalopram + H2O + Oxygen <=> Citalopram aldehyde + Ammonia + Hydrogen peroxide (R08348, EC 1.4.3.4). Catalysed by monoamine oxidase: shps (113510573).
  Demethylcitalopram => Citalopram aldehyde. Demethylcitalopram + Oxygen + H2O <=> Citalopram aldehyde + Methylamine + Hydrogen peroxide (R08347, EC 1.4.3.4). Catalysed by monoamine oxidase: shps.
  Citalopram (USP/INN) => Citalopram aldehyde. Citalopram + Oxygen + H2O <=> Citalopram aldehyde + Dimethylamine + Hydrogen peroxide (R08346, EC 1.4.3.4). Catalysed by monoamine oxidase: shps.
